EMBL GEMs Catenulispora acidiphila DSM 44928: Glycine and Serine Metabolism
Organism: Catenulispora acidiphila DSM 44928
10 reactions and 14 genes.
The model file names no subsystems; reactions are grouped by the subsystem or pathway that their identifiers have in BiGG, VMH, KEGG or MetaCyc, so a group may be only a fragment of its pathway.

1. D-serine dehydrogenase (DSERDHr)
   NADP+ + D-Serine <-> 2-Aminomalonate semialdehyde + H+ + NADPH  (cytosol)
   Genes: WP_015794514.1

2. L-serine dehydrogenase (LSERDHr), EC 1.1.1.276
   NADP+ + L-Serine <-> 2-Aminomalonate semialdehyde + H+ + NADPH  (cytosol)
   Genes: WP_015794514.1

3. Glycerate kinase (GLYCK2), EC 2.7.1.31
   ATP + (R)-Glycerate -> D-Glycerate 2-phosphate + ADP + H+  (cytosol)
   Genes: WP_012785875.1

4. Phosphoglycerate dehydrogenase (PGCD), EC 1.1.1.95
   3-Phospho-D-glycerate + NAD+ -> 3-Phosphohydroxypyruvate + H+ + NADH  (cytosol)
   Genes: WP_041540463.1 or WP_041543479.1

5. Phosphoserine transaminase (PSERT), EC 2.6.1.52
   3-Phosphohydroxypyruvate + L-Glutamate -> 2-Oxoglutarate + O-Phospho-L-serine  (cytosol)
   Genes: WP_015797329.1

6. Phosphoserine phosphatase (L-serine) (PSP_L), EC 3.1.3.3
   H2O + O-Phospho-L-serine -> Phosphate + L-Serine  (cytosol)
   Genes: WP_012786521.1 or WP_012787002.1 or WP_015796877.1

7. Glycine hydroxymethyltransferase, reversible (GHMT2r), EC 2.1.2.1
   L-Serine + 5,6,7,8-Tetrahydrofolate <-> Glycine + H2O + 5,10-Methylenetetrahydrofolate  (cytosol)
   Genes: WP_012785859.1

8. Glycine C-acetyltransferase (GLYAT), EC 2.3.1.37
   Acetyl-CoA + Glycine <-> L-2-Amino-3-oxobutanoate + CoA  (cytosol)
   Genes: WP_012784826.1 or WP_015792393.1

9. L-serine deaminase (SERD_L), EC 4.3.1.19
   L-Serine -> Ammonium + Pyruvate  (cytosol)
   Genes: WP_012784909.1 or WP_085953832.1

10. L-threonine dehydrogenase (THRD), EC 1.1.1.103
   NAD+ + L-Threonine -> L-2-Amino-3-oxobutanoate + H+ + NADH  (cytosol)
   Genes: WP_015792226.1